Protoporphyrin-IX biosynthesis in Thermodesulfovibrio yellowstonii DSM 11347

Class: Porphyrin-containing compound metabolism. Proteins placed by automatic annotation (unreviewed entries).

Sub-pathway: coproporphyrinogen-III from 5-aminolevulinate
Step 1 of 4: porphobilinogen synthase (EC 4.2.1.24). Genes: hemB (THEYE_A0690, B5YJW7)
  2 5-aminolevulinate = porphobilinogen + 2 H2O + H(+) [RHEA:24064]
Step 2 of 4: hydroxymethylbilane synthase (EC 2.5.1.61). Genes: hemC (THEYE_A0717, B5YJZ4)
  4 porphobilinogen + H2O = hydroxymethylbilane + 4 NH4(+) [RHEA:13185]
